MapMan bin: Protein translocation > mitochondrion > inner mitochondrion membrane TIM translocation system > component B14-7
Species: Trochodendron aralioides
Database: MapMan bin assignment (PLAZA 5.0)
Identifier: 23.2.3.8
Parent bin: Protein translocation > mitochondrion > inner mitochondrion membrane TIM translocation system

Genes assigned to this bin (3):
- TAR623G0239
- TAR633G1605
- TAR633G2476
